Organism: Capsella grandiflora
Source: CgrandifloraCyc enzyme list, placed on PMN pathways by enzyme name (computationally predicted pathway/genome database)

Reaction steps:
1. prenyl diphosphate + 3-methylbut-3-en-1-yl diphosphate => geranyl diphosphate + diphosphate (EC 2.5.1.1)
   enzyme: geranyl diphosphate synthase, encoded by Cagra.1511s0003, Cagra.5224s0004, Cagra.0316s0050, Cagra.0316s0051, Cagra.4909s0007, Cagra.18315s0005, Cagra.3356s0010, Cagra.3346s0015
2. geranyl diphosphate + H2O => (3S)-linalool + diphosphate (EC 4.2.3.25)
   enzyme: (3S)-linalool synthase, encoded by Cagra.15463s0002

Genes (9): Cagra.1511s0003, Cagra.5224s0004, Cagra.0316s0050, Cagra.0316s0051, Cagra.4909s0007, Cagra.18315s0005, Cagra.3356s0010, Cagra.3346s0015, Cagra.15463s0002

The pathway described above is: (3S)-linalool biosynthesis

Identifier: PWY-7141
Synonyms: (S)-linalool biosynthesis; S-(+)-linalool biosynthesis
Pathway class: Aroma Compound Biosynthesis; Linalool Biosynthesis
Linked pathways: prenyl diphosphate -> mevalonate pathway I
Expected taxonomic range: Eukaryota
Expected taxonomic range: Eukaryota
References: PMID 15031409, 17440821, 15668008, 21488169, 11848932, 7864636, 20675444

Summary (from the reference record of this pathway):
General Background Linalool (3,7-dimethyl-1,6-octadien-3-ol), also spelt linaloöl) is an acyclic monoterpene alcohol with a pleasant fragrance associated with a diverse array of plants [PMID 7522061]. It is found in lavender, bergamot, jasmine, basil, rosemary, sage, star-anise, cinnamon, clove, nutmeg, coriander, cardamom, ginger, black pepper and mandarin, and is one of the three terpene compounds principally responsible for Muscat aroma. Linalool is a primary compound in floral scent research. Both enantiomeric forms, (3R)-linalool and (3S)-linalool, occur in nature. Linalool is involved as an attractant in plant interactions with pollinators, herbivores and parasitoids. It has also been shown to be induced by artificial wounding and by jasmonic acid [PMID 17440821]. The de novo synthesis of linalool has been demonstrated in floral tissues [PMID 17440821], barks and roots. Junipers, dicots and monocots emit linalool along with other monoterpenoids. Even though fungi typically do not produce monoterpenes, the de novo synthesis of linalool was demonstrate in some fungi, including the wine yeast strain, Saccharomyces cerevisiae M522, in the absence of grape derived precursors [PMID 15668008]. Recently, it has been demonstrated that linalool is a potent precursor for an advanced biofuel. It can be chemically converted to 1-methyl-cyclopent-2-enol and isobutylene. Dehydration of the alcohol gives rise to methylcyclopentadiene dimers which can be converted into a high density fuel [PMID 21488169]. About this Pathway This pathway naturally occurs in the plant Clarkia breweri, which produces a variety of terpenoids, with (3S)-linalool being a predominant one. GPP synthase (GPPS) catalyzes the synthesis of the C10 monoterpene geranyl diphosphate (GPP) from the C5 compounds isopentenyl diphosphate and dimethylallyl diphosphate [PMID 11848932]. A cDNA encoding the small subunit of the enzyme was isolated from Clarkia breweri and shown to have 45% amino acid sequence identity to the Mentha x piperita GPPS small subunit (GPPS.SSU) [PMID 15031409]. When the Clarkia breweri small subunit was coexpressed with the large subunit of GPPS from Mentha x piperita, it demonstrated geranyl diphosphate synthase activity in vitro [PMID 15031409]. The gene encoding the large subunit of the enzyme has not yet been isolated from Clarkia breweri. (3S)-linalool is produced in a single step from geranylpyrophosphate (GPP) by the monomeric enzyme EC 4.2.3.25, S-linalool synthase (LIS) [PMID 7864636]. LIS activity is detected only in floral tissues of the plant. The pathway was engineered in Saccharomyces cerevisiae to promote the production of (3S)-linalool for commercial purposes. The HMG genes were mutated in Saccharomyces cerevisiae to increase flux through the mevalonate pathway, giving rise to a higher yield of the precursor geranyl diphosphate. The Clarkia breweri Lis gene was simultaneously introduced to produce (S)-linalool synthase which led to enhanced synthesis of (3S)-linalool in yeast [PMID 20675444].
